LPS lipid A biosynthesis in Alkalispirillum mobile

Class: Bacterial outer membrane biogenesis. Proteins placed by automatic annotation (unreviewed entries).

Member: UDP-N-acetylglucosamine diphosphorylase (EC 2.7.7.23); glucosamine-1-phosphate N-acetyltransferase (EC 2.3.1.157). Genes: glmU (DFR31_2625, A0A498BRC4)
  N-acetyl-alpha-D-glucosamine 1-phosphate + UTP + H(+) = UDP-N-acetyl-alpha-D-glucosamine + diphosphate [RHEA:13509]
  alpha-D-glucosamine 1-phosphate + acetyl-CoA = N-acetyl-alpha-D-glucosamine 1-phosphate + CoA + H(+) [RHEA:13725]
Member: UDP-3-O-(3-hydroxymyristoyl)glucosamine N-acyltransferase (EC 2.3.1.191). Genes: lpxD (DFR31_2374, A0A498C1L9)
  a UDP-3-O-[(3R)-3-hydroxyacyl]-alpha-D-glucosamine + a (3R)-hydroxyacyl-[ACP] = a UDP-2-N,3-O-bis[(3R)-3-hydroxyacyl]-alpha-D-glucosamine + holo-[ACP] + H(+) [RHEA:53836]
Member: lipid-A-disaccharide synthase (EC 2.4.1.182). Genes: lpxB (DFR31_0620, A0A498C3L2)
  a lipid X + a UDP-2-N,3-O-bis[(3R)-3-hydroxyacyl]-alpha-D-glucosamine = a lipid A disaccharide + UDP + H(+) [RHEA:67828]
